Guanine degradation in Rhizobium favelukesii

Class: Purine metabolism. Proteins placed by automatic annotation (unreviewed entries).

Sub-pathway: xanthine from guanine
Step 1 of 1: guanine deaminase (EC 3.5.4.3). Genes: guaD (LPU83_3032, W6RIL7)
  guanine + H2O + H(+) = xanthine + NH4(+) [RHEA:14665]
